MapMan bin: Protein homeostasis > ubiquitin-proteasome system > ubiquitin-fold protein deconjugation > ubiquitin deconjugation > UBP deubiquitinase activities > deubiquitinase (UBP1-2)
Species: Arabidopsis thaliana
Database: MapMan bin assignment (PLAZA 5.0)
Identifier: 19.2.3.1.1.1
Parent bin: Protein homeostasis > ubiquitin-proteasome system > ubiquitin-fold protein deconjugation > ubiquitin deconjugation > UBP deubiquitinase activities

Genes assigned to this bin (2):
- UBP1 (ubiquitin-specific protease 1)
- UBP2 (ubiquitin-specific protease 2)
